A KEGG organism pathway
Organism: Saccharothrix syringae (Prokaryotes > Bacteria > Actinomycetota > Saccharothrix)
Genes are placed on KEGG's reference pathway by orthology. The organism may not use every step.

## Genes
EKG83_21995: glucan endo-1,6-beta-glucosidase [K01201; EC 3.2.1.45]
EKG83_38325: glucosylceramidase [K01201; EC 3.2.1.45]
hutH (EKG83_42000): histidine ammonia-lyase [K01745; EC 4.3.1.3]

This pathway is Cornified envelope formation - Saccharothrix syringae.
KEGG pathway ssyi04382
Class: Organismal Systems > Development and regeneration
